L-threonine biosynthesis in Blattabacterium cuenoti STAT

Class: Amino-acid biosynthesis. Proteins placed by automatic annotation (unreviewed entries).

Sub-pathway: L-threonine from L-aspartate
Step 1 of 5: aspartate kinase (EC 2.7.2.4); homoserine dehydrogenase (EC 1.1.1.3). Genes: thrA (STAT_142, A0A224AJU0)
  L-aspartate + ATP = 4-phospho-L-aspartate + ADP [RHEA:23776]
  L-homoserine + NAD(+) = L-aspartate 4-semialdehyde + NADH + H(+) [RHEA:15757]
  L-homoserine + NADP(+) = L-aspartate 4-semialdehyde + NADPH + H(+) [RHEA:15761]
Step 4 of 5: homoserine kinase (EC 2.7.1.39). Genes: thrB (STAT_143, A0A224AJT0)
  L-homoserine + ATP = O-phospho-L-homoserine + ADP + H(+) [RHEA:13985]
Step 5 of 5: threonine synthase (EC 4.2.3.1). Genes: thrC (STAT_144, A0A224AKC4)
  O-phospho-L-homoserine + H2O = L-threonine + phosphate [RHEA:10840]
